Carotenoid biosynthesis - Methyloceanibacter caenitepidi
KEGG pathway mcg00906
Organism: Methyloceanibacter caenitepidi (Prokaryotes > Bacteria > Alphaproteobacteria > Methyloceanibacter)
Projected from a reference pathway through KEGG orthologs, so not all of it need apply to this organism.
Only part of this genome's gene assignments is listed here.
Class: Metabolism > Metabolism of terpenoids and polyketides

Reactions
* Geranylgeranyl diphosphate => Prephytoene diphosphate. 2 Geranylgeranyl diphosphate <=> Diphosphate + Prephytoene diphosphate (R02065, EC 2.5.1.32). Catalysed by 15-cis-phytoene synthase: GL4_1837.
* Prephytoene diphosphate => 15-cis-Phytoene. Prephytoene diphosphate <=> Diphosphate + 15-cis-Phytoene (R04218, EC 2.5.1.32). Catalysed by 15-cis-phytoene synthase: GL4_1837.
* trans,trans-Farnesyl diphosphate => Presqualene diphosphate. 2 trans,trans-Farnesyl diphosphate <=> Diphosphate + Presqualene diphosphate (R00702, EC 2.5.1.96). Catalysed by 4,4'-diapophytoene synthase: GL4_3107.
* Presqualene diphosphate => 4,4'-Diapophytoene. Presqualene diphosphate <=> 4,4'-Diapophytoene + Diphosphate (R09793, EC 2.5.1.96). Catalysed by 4,4'-diapophytoene synthase: GL4_3107.
* Prephytoene diphosphate => 15-cis-Phytoene. Prephytoene diphosphate <=> all-trans-Phytoene + Diphosphate (R07270, EC 2.5.1.32). Catalysed by 15-cis-phytoene synthase: GL4_1837.
